MapMan bin: Protein modification > targeting peptide maturation > mitochondrion > IMP inner mitochondrial membrane signal peptidase heterodimer > component IMP1
Species: Coffea canephora
Database: MapMan bin assignment (PLAZA 5.0)
Identifier: 18.11.2.1.1
Parent bin: Protein modification > targeting peptide maturation > mitochondrion > IMP inner mitochondrial membrane signal peptidase heterodimer

Genes assigned to this bin (2):
- Cc05_g10500
- Cc09_g08900
